One subsystem of EMBL GEMs Rubinisphaera brasiliensis DSM 5305, a genome-scale metabolic model of Rubinisphaera brasiliensis DSM 5305: 3 reactions and 2 genes.
The model file names no subsystems; reactions are grouped by the subsystem or pathway that their identifiers have in BiGG, VMH, KEGG or MetaCyc, so a group may be only a fragment of its pathway.

reaction | equation | compartment | EC | gene rule | PMID
HPA permease | H+ [periplasm] + 3 Hydroxyphenylacetic acid [periplasm] → H+ [cytosol] + 3 Hydroxyphenylacetic acid [cytosol] | several | - | WP_013630904.1 | -
HPA monooxygenase | H+ + NADH + O2 + 3 Hydroxyphenylacetic acid → H2O + NAD+ + 3-4-Dihydroxyphenylacetate | cytosol | 1.14.14.9 | - | -
Phenylacetic acid transport via outer membrane porin | Phenylacetic acid [extracellular space] ⇌ Phenylacetic acid [periplasm] | several | - | WP_041399641.1 | -

Genes: WP_013630904.1, WP_041399641.1

Subsystem: Aromatic Acid Breakdown